Acetoin degradation in Planktotalea frisia

Class: Ketone degradation. Proteins placed by automatic annotation (unreviewed entries).

Other members. Genes: acuC (PFRI_05390, A0A1L9P199)
